Galactose metabolism in Berryella wangjianweii

Class: Carbohydrate metabolism. Proteins placed by automatic annotation (unreviewed entries).

Member: UDP-glucose 4-epimerase (EC 5.1.3.2). Genes: galE (HLV38_05495, A0A6M8J8A9)
  UDP-alpha-D-glucose = UDP-alpha-D-galactose [RHEA:22168]
